Organism: secondary endosymbiont of Ctenarytaina eucalypti. Proteins placed by automatic annotation (unreviewed entries).

Sub-pathway: (S)-tetrahydrodipicolinate from L-aspartate
Step 1 of 4: aspartate kinase (EC 2.7.2.4). Genes: A359_05700 (J3TFG6)
  L-aspartate + ATP = 4-phospho-L-aspartate + ADP [RHEA:23776]
Step 2 of 4: aspartate-semialdehyde dehydrogenase (EC 1.2.1.11). Genes: asd (A359_04410, J3Z3L9)
  L-aspartate 4-semialdehyde + phosphate + NADP(+) = 4-phospho-L-aspartate + NADPH + H(+) [RHEA:24284]
Step 3 of 4: 4-hydroxy-tetrahydrodipicolinate synthase (EC 4.3.3.7). Genes: dapA (A359_06540, J3TXR3)
  L-aspartate 4-semialdehyde + pyruvate = (2S,4S)-4-hydroxy-2,3,4,5-tetrahydrodipicolinate + H2O + H(+) [RHEA:34171]
Step 4 of 4: 4-hydroxy-tetrahydrodipicolinate reductase (EC 1.17.1.8). Genes: dapB (A359_05570, J3Z3Y1)
  (S)-2,3,4,5-tetrahydrodipicolinate + NAD(+) + H2O = (2S,4S)-4-hydroxy-2,3,4,5-tetrahydrodipicolinate + NADH + H(+) [RHEA:35323]
  (S)-2,3,4,5-tetrahydrodipicolinate + NADP(+) + H2O = (2S,4S)-4-hydroxy-2,3,4,5-tetrahydrodipicolinate + NADPH + H(+) [RHEA:35331]

Sub-pathway: LL-2,6-diaminopimelate from (S)-tetrahydrodipicolinate (succinylase route)
Step 1 of 3: 2,3,4,5-tetrahydropyridine-2,6-dicarboxylate N-succinyltransferase (EC 2.3.1.117). Genes: dapD (A359_00910, J3TWV0)
  (S)-2,3,4,5-tetrahydrodipicolinate + succinyl-CoA + H2O = (S)-2-succinylamino-6-oxoheptanedioate + CoA [RHEA:17325]

Sub-pathway: DL-2,6-diaminopimelate from LL-2,6-diaminopimelate
Step 1 of 1: diaminopimelate epimerase (EC 5.1.1.7). Genes: dapF (A359_01410, J3Z2W0)
  (2S,6S)-2,6-diaminopimelate = meso-2,6-diaminopimelate [RHEA:15393]

Pathway: L-lysine biosynthesis via DAP pathway (amino-acid biosynthesis) in secondary endosymbiont of Ctenarytaina eucalypti.
